Cell wall biosynthesis in Finegoldia magna BVS033A4
Subsystem of AGORA2 Finegoldia magna BVS033A4, a genome-scale metabolic model of Finegoldia magna BVS033A4, version 2.01. It holds 35 reactions and 18 genes.

reaction | equation | compartment | EC | gene rule | PMID
CDPGLYCGPT: CDP-glycerol polyglycerophosphate glycerophosphotransferase | N-Acetyl-beta-D-mannosaminyl-1,4-N-acetyl-D- glucosaminyldiphosphoundecaprenol + 45 CDPglycerol ⇌ 45 CMP + 45 H+ + Prenol-45n teichoic acid | cytosol | - | - | -
ALAPGPL: D-alanine-polyphosphoribitol ligase | 45 D-alanine + 45 ATP + Prenol-45n teichoic acid → 45 AMP + 45 H2O + 45 Diphosphate + Prenol-45n teichoic acid-alanine substituted | cytosol | - | HMPREF9289_RS08430 and HMPREF9289_RS08420 and HMPREF9289_RS08415 and HMPREF9289_RS08425 | -
TECAAE: Teichoic acid D-alanine substituted export | Peptidoglycan polymer (n-1 subunits) + Prenol-45n teichoic acid-alanine substituted ⇌ glycerol teichoic acid (n=45), linked, D-ala substituted + Undecaprenyl phosphate | cytosol | - | unknown gene and HMPREF9289_RS04780 | -
ACGAMT: UDP-N-acetylglucosamine:undecaprenylphosphate N-acetylglucosamine -1-phosphate transferase | UDP-N-acetyl-alpha-D-glucosamine(2-) + Undecaprenyl phosphate → UMP + Undecaprenyl diphospho N-acetyl-glucosamine | cytosol | 2.7.8.33 | - | -
TECA4S: Minor teichoic acid synthesis (n=30) | H2O + 30 UDP-N-acetyl-D-galactosamine(2-) + 30 UDPglucose ⇌ minor teichoic acid (acetylgalactosamine glucose phosphate, n=30) + 30 UDP + 30 UMP | cytosol | - | - | -
PAPPT2: phospho-N-acetylmuramoyl-pentapeptide-transferase (gamma-glutamate) | UDP-N-acetylmuramoyl-L-alanyl-gamma-D-glutamyl-L-lysyl-D-alanyl-D-alanine + Undecaprenyl phosphate → Undecaprenyl-diphospho-N-acetylmuramoyl-L-alanyl-gamma-D-glutamyl-L-lysyl-D-alanyl-D-alanine + UMP | cytosol | 2.7.8.13 | HMPREF9289_RS02500 | -
UAGPT2: UDP-N-acetylglucosamine-N-acetylmuramyl-(pentapeptide)pyrophosphoryl-undecaprenol N-acetylglucosamine transferase | Undecaprenyl-diphospho-N-acetylmuramoyl-L-alanyl-gamma-D-glutamyl-L-lysyl-D-alanyl-D-alanine + UDP-N-acetyl-alpha-D-glucosamine(2-) → H+ + Undecaprenyl-diphospho-N-acetylmuramoyl-(N-acetylglucosamine)-L-alanyl-gamma-D-glutamyl-L-lysyl-D-alanyl-D-alanine + UDP | cytosol | 2.4.1.227 | HMPREF9289_RS02485 | -
PAPPT3: phospho-N-acetylmuramoyl-pentapeptide-transferase (meso-2,6-diaminopimelate) | Undecaprenyl phosphate + UDP-N-acetylmuramoyl-L-alanyl-D-glutamyl-meso-2,6-diaminopimeloyl-D-alanyl-D-alanine → Undecaprenyl-diphospho-N-acetylmuramoyl-L-alanyl-D-glutamyl-meso-2,6-diaminopimeloyl-D-alanyl-D-alanine + UMP | cytosol | 2.7.8.13 | HMPREF9289_RS02500 | -
UAGPT3: UDP-N-acetylglucosamine-N-acetylmuramyl-(pentapeptide)pyrophosphoryl-undecaprenol N-acetylglucosamine transferase | UDP-N-acetyl-alpha-D-glucosamine(2-) + Undecaprenyl-diphospho-N-acetylmuramoyl-L-alanyl-D-glutamyl-meso-2,6-diaminopimeloyl-D-alanyl-D-alanine → H+ + Undecaprenyl-diphospho-N-acetylmuramoyl-(N-acetylglucosamine)-L-ala-D-glu-meso-2,6-diaminopimeloyl-D-ala-D-ala + UDP | cytosol | 2.4.1.227 | HMPREF9289_RS02485 | -
PEPGLY: Peptidoglycan subunit synthesis | Peptidoglycan polymer (n-1 subunits) + H+ + Undecaprenyl-diphospho-N-acetylmuramoyl-(N-acetylglucosamine)-L-ala-D-glu-meso-2,6-diaminopimeloyl-D-ala-D-ala → Peptidoglycan polymer (n subunits) + CO2 + Undecaprenyl diphosphate | cytosol | - | HMPREF9289_RS01800 | -
UDCPDP: undecaprenyl-diphosphatase | H2O + Undecaprenyl diphosphate → H+ + phosphate + Undecaprenyl phosphate | cytosol | 3.6.1.27 | HMPREF9289_RS02745 | -
TECAGE: Teichoic acid glucose substituted export | Peptidoglycan polymer (n-1 subunits) + Prenol-45n teichoic acid-glucose substituted ⇌ glycerol teichoic acid (n=45), linked, glucose substituted + Undecaprenyl phosphate | cytosol | - | HMPREF9289_RS04780 and unknown gene | -
TECAUE: Teichoic acid unsubstituted export | Peptidoglycan polymer (n-1 subunits) + Prenol-45n teichoic acid ⇌ glycerol teichoic acid (n=45), linked, unsubstituted + Undecaprenyl phosphate | cytosol | - | HMPREF9289_RS04780 and unknown gene | -
PGPGT: Polyglycerol-phosphate alpha-glucosyltransferase | Prenol-45n teichoic acid + 45 UDPglucose ⇌ 45 H+ + Prenol-45n teichoic acid-glucose substituted + 45 UDP | cytosol | - | - | -
G1PACT: glucosamine-1-phosphate N-acetyltransferase | Acetyl-CoA + D-Glucosamine 1-phosphate → N-Acetyl-D-glucosamine 1-phosphate + CoA + H+ | cytosol | 2.3.1.157 | 866773.4.1385_5_4.peg | -
HDG3PACT: Hexadecanoyl(palmitoyl)-glycerol-3-phosphate O-acyltransferase | Glycerol 3-phosphate + fa6coa,Iso-C16:0 CoA Isohexadecanoyl-CoA ⇌ 1-hexadecanoyl-sn-glycerol 3-phosphate + CoA | cytosol | - | HMPREF9289_RS01565 and HMPREF9289_RS01580 | -
PGAMT: phosphoglucosamine mutase | D-Glucosamine 1-phosphate ⇌ D-Glucosamine 6-phosphate | cytosol | 5.4.2.10 | 866773.4.678_3.peg | -
SGAT: Stearoyl-glycerol-3-phosphate O-acyltransferase | Glycerol 3-phosphate + Stearoyl-CoA (n-C18:0CoA) → 1-octadecanoyl-sn-glycerol 3-phosphate + CoA | cytosol | - | HMPREF9289_RS01565 and HMPREF9289_RS01580 | -
TDG3PACT: Tetradecanoyl-CoA(myristoyl)-glycerol-3-phosphate O-acyltransferase | Glycerol 3-phosphate + Tetradecanoyl-CoA (n-C14:0CoA) ⇌ 1-tetradecanoyl-sn-glycerol 3-phosphate + CoA | cytosol | - | HMPREF9289_RS01580 and HMPREF9289_RS01565 | -
TECA3S140: Myristoyl-lipoteichoic acid synthesis n=24 unlinked D-alanine substituted | 24 D-alanine + 24 ATP + Myristoyllipoteichoic acid (n=24), linked, unsubstituted → 24 AMP + 24 H2O + Myristoyllipoteichoic acid (n=24), linked, D-alanine substituted + 24 Diphosphate | cytosol | - | HMPREF9289_RS08430 | -
TECA3S160: Palmitoyl-lipoteichoic acid synthesis n=24 unlinked D-alanine substituted | 24 D-alanine + 24 ATP + Palmitoyllipoteichoic acid (n=24), linked, unsubstituted → 24 AMP + 24 H2O + Palmitoyllipoteichoic acid (n=24), linked, D-alanine substituted + 24 Diphosphate | cytosol | - | HMPREF9289_RS08430 | -
TECA3S180: Stearoyl-lipoteichoic acid synthesis n=24 unlinked D-alanine substituted | 24 D-alanine + 24 ATP + Stearoyllipoteichoic acid (n=24), linked, unsubstituted → 24 AMP + 24 H2O + 24 Diphosphate + Stearoyllipoteichoic acid (n=24), linked, D-alanine substituted | cytosol | - | HMPREF9289_RS08430 | -
TECA3SAI15: Anteisopentadecanoyl-lipoteichoic acid synthesis n=24 unlinked D-alanine substituted | Anteisopentadecanoyllipoteichoic acid (n=24), linked, unsubstituted + 24 D-alanine + 24 ATP → Anteisopentadecanoyllipoteichoic acid (n=24), linked, D-alanine substituted + 24 AMP + 24 H2O + 24 Diphosphate | cytosol | - | HMPREF9289_RS08430 | -
TECA3SAI17: Anteisoheptadecanoyl-lipoteichoic acid synthesis n=24 unlinked D-alanine substituted | Anteisoheptadecanoyllipoteichoic acid (n=24), linked, unsubstituted + 24 D-alanine + 24 ATP → Anteisoheptadecanoyllipoteichoic acid (n=24), linked, D-alanine substituted + 24 AMP + 24 H2O + 24 Diphosphate | cytosol | - | HMPREF9289_RS08430 | -
TECA3SI14: Isotetradecanoyl-lipoteichoic acid synthesis n=24 unlinked D-alanine substituted | 24 D-alanine + 24 ATP + Isotetradecanoyllipoteichoic acid (n=24), linked, unsubstituted → 24 AMP + 24 H2O + Isotetradecanoyllipoteichoic acid (n=24), linked, D-alanine substituted + 24 Diphosphate | cytosol | - | HMPREF9289_RS08430 | -
TECA3SI15: Isopentadecanoyl-lipoteichoic acid synthesis n=24 unlinked D-alanine substituted | 24 D-alanine + 24 ATP + Isopentadecanoyllipoteichoic acid (n=24), linked, unsubstituted → 24 AMP + 24 H2O + Isopentadecanoyllipoteichoic acid (n=24), linked, D-alanine substituted + 24 Diphosphate | cytosol | - | HMPREF9289_RS08430 | -
TECA3SI16: Isohexadecanoyl-lipoteichoic acid synthesis n=24 unlinked D-alanine substituted | 24 D-alanine + 24 ATP + Isohexadecanoyllipoteichoic acid (n=24), linked, unsubstituted → 24 AMP + 24 H2O + Isohexadecanoyllipoteichoic acid (n=24), linked, D-alanine substituted + 24 Diphosphate | cytosol | - | HMPREF9289_RS08430 | -
TECA3SI17: Isoheptadecanoyl-lipoteichoic acid synthesis n=24 unlinked D-alanine substituted | 24 D-alanine + 24 ATP + Isoheptadecanoyllipoteichoic acid (n=24), linked, unsubstituted → 24 AMP + 24 H2O + Isoheptadecanoyllipoteichoic acid (n=24), linked, D-alanine substituted + 24 Diphosphate | cytosol | - | HMPREF9289_RS08430 | -
UAPGR: UDP-N-acetylenolpyruvoylglucosamine reductase | H+ + NADPH + UDP-N-acetyl-3-O-(1-carboxyvinyl)-D-glucosamine → NADP+ + UDP-N-acetylmuramate | cytosol | 1.1.1.158 | HMPREF9289_RS07905 | -
UAMAS: UDP-N-acetylmuramoyl-L-alanine synthetase | L-alanine + ATP + UDP-N-acetylmuramate → ADP + H+ + phosphate + UDP-N-acetylmuramoyl-L-alanine | cytosol | 6.3.2.8 | HMPREF9289_RS07335 | -
UAMAGS: UDP-N-acetylmuramoyl-L-alanyl-D-glutamate synthetase | ATP + D-Glutamate + UDP-N-acetylmuramoyl-L-alanine → ADP + H+ + phosphate + UDP-N-acetylmuramoyl-L-alanyl-D-glutamate | cytosol | 6.3.2.9 | HMPREF9289_RS02495 | -
UAAGDS: UDP-N-acetylmuramoyl-L-alanyl-D-glutamyl-meso-2,6-diaminopimelate synthetase | meso-2,6-Diaminoheptanedioate + ATP + UDP-N-acetylmuramoyl-L-alanyl-D-glutamate → ADP + H+ + phosphate + UDP-N-acetylmuramoyl-L-alanyl-D-gamma-glutamyl-meso-2,6-diaminopimelate | cytosol | 6.3.2.13 | - | -
UGMDDS: UDP-N-acetylmuramoyl-L-alanyl-D-glutamyl-meso-2,6-diaminopimeloyl-D-alanyl-D-alanine synthetase | D-Alanyl-D-alanine + ATP + UDP-N-acetylmuramoyl-L-alanyl-D-gamma-glutamyl-meso-2,6-diaminopimelate → ADP + H+ + phosphate + UDP-N-acetylmuramoyl-L-alanyl-D-glutamyl-meso-2,6-diaminopimeloyl-D-alanyl-D-alanine | cytosol | 6.3.2.15 | - | -
UDCPDPS: Undecaprenyl diphosphate synthase | Farnesyl diphosphate + 8 Isopentenyl diphosphate → 8 Diphosphate + Undecaprenyl diphosphate | cytosol | 2.5.1.31 | HMPREF9289_RS00945 | -
URFGTT | 2-Octaprenyl-6-methoxy-1,4-benzoquinone + S-Adenosyl-L-methionine → 2-Octaprenyl-3-methyl-6-methoxy-1,4-benzoquinone + S-Adenosyl-L-homocysteine + H+ | cytosol | 2.1.1.- | 866773.4.991_13.peg | -